Pathway: sorafenib pharmacokinetics pathway
Species: Canis lupus familiaris
Database: Rat Genome Database Pathway Ontology annotations
Description: The pathway of processing - absorption, distribution, metabolism or elimination - of sorafenib. The drug was the first oral multikinase inhibitor approved for the treatment of renal cell carcinoma. Genetic variations can result in changes in the availability of the drug.
Identifier: PW:0001108
Parent terms: is a sorafenib drug pathway
Evidence codes: ISO sequence orthology

Genes annotated directly: ISO from SMPDB (13):
CYP2B6, CYP2C41, CYP3A4, DNAJB11, ERP29, HSP90B1, HSPA5, HYOU1, PDIA2, PDIA4, PDIA6, PPIB, SDF2L1
